Organism: Cobetia crustatorum. Proteins placed by automatic annotation (unreviewed entries).

Member: glutathione gamma-glutamate hydrolase (EC 3.4.19.13); gamma-glutamyltransferase (EC 2.3.2.2). Genes: ggt (FQP86_16965, A0A558HE99)
  an S-substituted glutathione + H2O = an S-substituted L-cysteinylglycine + L-glutamate [RHEA:59468]
  glutathione + H2O = L-cysteinylglycine + L-glutamate [RHEA:28807]
  an N-terminal (5-L-glutamyl)-[peptide] + an alpha-amino acid = 5-L-glutamyl amino acid + an N-terminal L-alpha-aminoacyl-[peptide] [RHEA:23904]

Pathway: glutathione metabolism (sulfur metabolism) in Cobetia crustatorum.
